Multi-process regulation > Rop-GTPase regulatory system > RopGEF guanine nucleotide exchange factor activities > exchange factor (PRONE)
Sorghum bicolor, MapMan bin assignment (PLAZA 5.0)

Identifier: 27.4.3.1
Parent bin: Multi-process regulation > Rop-GTPase regulatory system > RopGEF guanine nucleotide exchange factor activities

Genes assigned to this bin (11):
LOC8058761 LOC8058910 LOC8061849 LOC8063340 LOC8063587 LOC8064641 LOC8072103 LOC8072532 LOC8073867 LOC8077434 LOC8080391
